# Glycine, serine and threonine metabolism - Companilactobacillus zhachilii
KEGG pathway lzh00260
Organism: Companilactobacillus zhachilii (Prokaryotes > Bacteria > Bacilli > Companilactobacillus)
Projected from a reference pathway through KEGG orthologs, so not all of it need apply to this organism.
Class: Metabolism > Amino acid metabolism

[Threonine biosynthesis, aspartate => homoserine => threonine (module M00018, complete in this genome)]
(1) L-Aspartate => 4-Phospho-L-aspartate. ATP + L-Aspartate <=> ADP + 4-Phospho-L-aspartate (R00480, EC 2.7.2.4). Catalysed by aspartate kinase: D1B17_02640, D1B17_08360.
(2) 4-Phospho-L-aspartate => L-Aspartate 4-semialdehyde. L-Aspartate 4-semialdehyde + Orthophosphate + NADP+ <=> 4-Phospho-L-aspartate + NADPH + H+ (R02291, EC 1.2.1.11). Catalysed by aspartate-semialdehyde dehydrogenase: D1B17_08325.
(3) L-Aspartate 4-semialdehyde <=> L-Homoserine. L-Homoserine + NAD+ <=> L-Aspartate 4-semialdehyde + NADH + H+ (R01773, EC 1.1.1.3). Catalysed by homoserine dehydrogenase: D1B17_02635. Alternatively: L-Homoserine + NADP+ <=> L-Aspartate 4-semialdehyde + NADPH + H+ (R01775, EC 1.1.1.3). Catalysed by homoserine dehydrogenase: D1B17_02635.
(4) L-Homoserine => O-Phospho-L-homoserine. ATP + L-Homoserine <=> ADP + O-Phospho-L-homoserine (R01771, EC 2.7.1.39). Catalysed by homoserine kinase: D1B17_02625.
(5) O-Phospho-L-homoserine => L-Threonine. O-Phospho-L-homoserine + H2O <=> L-Threonine + Orthophosphate (R01466, EC 4.2.3.1). Catalysed by threonine synthase: D1B17_02630.

[Serine biosynthesis, glycerate-3P => serine (module M00020, partly present)]
(1) 3-Phospho-D-glycerate <=> 3-Phosphonooxypyruvate. 3-Phospho-D-glycerate + NAD+ <=> 3-Phosphonooxypyruvate + NADH + H+ (R01513, EC 1.1.1.95). Catalysed by D-3-phosphoglycerate dehydrogenase / 2-oxoglutarate reductase: D1B17_07465.
(2) 3-Phosphonooxypyruvate <=> O-Phospho-L-serine. O-Phospho-L-serine + 2-Oxoglutarate <=> 3-Phosphonooxypyruvate + L-Glutamate (R04173, EC 2.6.1.52). Catalysed by phosphoserine aminotransferase: serC (D1B17_07470).
(3) O-Phospho-L-serine => L-Serine. Reaction R00582. No gene is listed for this step.

[Further reactions]
Glycine <=> L-Serine. 5,10-Methylenetetrahydrofolate + Glycine + H2O <=> Tetrahydrofolate + L-Serine (R00945, EC 2.1.2.1). Catalysed by glycine hydroxymethyltransferase: D1B17_04520.
L-Serine => Pyruvate. L-Serine <=> Pyruvate + Ammonia (R00220, EC 4.3.1.17, 4.3.1.19). Catalysed by L-serine dehydratase: sdaAA (D1B17_11065), sdaAB (D1B17_11070); threonine dehydratase: tdcB (D1B17_11080).
Dihydrolipoylprotein => Lipoylprotein. Dihydrolipoylprotein + NAD+ <=> Lipoylprotein + NADH + H+ (R03815, EC 1.8.1.4). Catalysed by dihydrolipoyl dehydrogenase: lpdA (D1B17_05120).
L-Threonine => 2-Oxobutanoate. L-Threonine <=> 2-Oxobutanoate + Ammonia (R00996, EC 4.3.1.19). Catalysed by threonine dehydratase: tdcB.
D-Glycerate => 2-Phospho-D-glycerate. D-Glycerate + ATP <=> 2-Phospho-D-glycerate + ADP (R08572, EC 2.7.1.165). Catalysed by glycerate 2-kinase: D1B17_05455, D1B17_10930.
2-Phospho-D-glycerate <=> 3-Phospho-D-glycerate (R01518, EC 5.4.2.11). Catalysed by 2,3-bisphosphoglycerate-dependent phosphoglycerate mutase: D1B17_02805, D1B17_10515.

[Modules complete in this genome]
Threonine biosynthesis, aspartate => homoserine => threonine (M00018)
